Motor proteins - Nothoprocta perdicaria (Chilean tinamou)
KEGG pathway npd04814
Organism: Nothoprocta perdicaria (Chilean tinamou) (Eukaryotes > Animals > Birds > Palaeognathae)
The steps and any description are KEGG's general ones. This genome's genes are matched to them by orthology.
Class: Cellular Processes > Cell motility

[Genes]
* CAPZA2 (112942316): F-actin-capping protein subunit alpha-2 [K10364]
* KIF2C (112942479): kinesin-like protein KIF2C [K10393]
* STARD9 (112942511): stAR-related lipid transfer protein 9 [K16491]
* DNAL1 (112942524): dynein light chain 1, axonemal [K10411]
* KIF27 (112942780): kinesin-like protein KIF27 [K24186]
* TUBB6 (112942833): tubulin beta-6 chain [K07375]
* KIF6 (112942985): kinesin-like protein KIF6 [K10397]
* DNAH8 (112942987): dynein heavy chain 8, axonemal [K10408]
* KIFC3 (112943288): kinesin-like protein KIFC3 [K10406]
* MYO7A (112943380): unconventional myosin-VIIa [K10359]
* MYO16 (112943424): unconventional myosin-XVI [K17481]
* 112943475: actin, aortic smooth muscle-like isoform X1 [K12314]
* KIF15 (112943641): kinesin-like protein KIF15 [K10400]
* MYO9B (112943891): unconventional myosin-IXb isoform X1 [K10360]
* TPM4 (112943895): tropomyosin alpha-4 chain [K10375]
* 112943919: unconventional myosin-Vb-like [K10357]
* 112944052: myosin regulatory light chain 2, smooth muscle minor isoform [K12757]
* DNAH12 (112944076): dynein heavy chain 12, axonemal [K10408]
* CAPZA3 (112944169): LOW QUALITY PROTEIN: F-actin-capping protein subunit alpha-3 [K10364]
* CAPZA1 (112944615): F-actin-capping protein subunit alpha-1 [K10364]
* DYNC1I1 (112944761): cytoplasmic dynein 1 intermediate chain 1 [K10415]
* KIF7 (112944801): kinesin-like protein KIF7 [K18806]
* KIF1A (112944826): kinesin-like protein KIF1A isoform X1 [K10392]
* DYNC1LI2 (112944965): cytoplasmic dynein 1 light intermediate chain 2 isoform X1 [K10416]
* DYNLRB2 (112944987): dynein light chain roadblock-type 2 [K10419]
* KIF16B (112945087): kinesin-like protein KIF16B [K17916]
* MYO18B (112945180): unconventional myosin-XVIIIb [K10362]
* MYO1H (112945206): unconventional myosin-Ih [K10356]
* TNNI2 (112945242): troponin I, fast skeletal muscle [K12043]
* TNNT3 (112945249): troponin T, fast skeletal muscle [K12046]
* ACTG1 (112945270): actin, cytoplasmic 2 [K05692]
* DNAH17 (112945279): dynein heavy chain 17, axonemal [K10408]
* DNAI2 (112945308): dynein intermediate chain 2, axonemal [K11143]
* 112945374: myosin regulatory light chain 10 [K12756]
* KIF2A (112945457): kinesin-like protein KIF2A isoform X1 [K10393]
* DNAI4 (112945555): WD repeat-containing protein 78 [K24723]
* MYL9 (112945688): myosin regulatory light polypeptide 9 [K12755]
* KIF25 (112945712): kinesin-like protein KIF25 [K18627]
* DNAH10 (112945811): dynein heavy chain 10, axonemal [K10408]
* 112945835: dynein light chain LC8-type [K10418]
* 112945836: dynein light chain LC8-type [K10418]
* 112946043: dynein light chain LC8-type [K10418]
* 112946044: dynein light chain LC8-type [K10418]
* BICDL1 (112946085): BICD family-like cargo adapter 1 [K16756]
* DNAI3 (112946219): WD repeat-containing protein 63 [K24722]
* KIF24 (112947034): kinesin-like protein KIF24 [K10393]
* DCTN3 (112947083): dynactin subunit 3 [K10425]
* TUBB3 (112947493): tubulin beta-3 chain [K07375]
* MYL3 (112947561): myosin light chain 3 [K12749]
* 112947606: tubulin beta-2 chain-like [K07375]
* 112947609: tubulin beta-1 chain [K07375]
* MYO5B (112947718): unconventional myosin-Vb isoform X1 [K10357]
* DNAL4 (112947729): dynein light chain 4, axonemal [K10412]
* 112947853: tubulin alpha-5 chain-like [K07374]
* KIF23 (112948389): kinesin-like protein KIF23 [K17387]
* TUBE1 (112948470): tubulin epsilon chain [K10391]
* MYO10 (112948509): unconventional myosin-X [K12559]
* KIF13B (112948632): kinesin-like protein KIF13B [K17914]
* KIF18A (112948901): kinesin-like protein KIF18A [K10401]
* KIF26B (112948976): kinesin-like protein KIF26B [K10404]
* MYO1F (112949108): unconventional myosin-If [K10356]
* MYO7B (112949214): unconventional myosin-VIIb [K21868]
* MYH15 (112949339): myosin-15 [K24220]
* MYL2 (112949409): LOW QUALITY PROTEIN: myosin regulatory light chain 2, ventricular/cardiac muscle isoform [K10351]
* MYH7B (112949503): myosin-7B [K24220]
* KIF3B (112949621): kinesin-like protein KIF3B isoform X1 [K20196]
* TNNC2 (112949704): troponin C, skeletal muscle [K12042]
* TUBB1 (112949753): tubulin beta-1 chain isoform X1 [K07375]
* DYNLRB1 (112950039): dynein light chain roadblock-type 1 [K10419]
* 112950272: actin, gamma-enteric smooth muscle [K12315]
* TPM3 (112950612): tropomyosin alpha-3 chain isoform X1 [K09290]
* DNALI1 (112950751): axonemal dynein light intermediate polypeptide 1 [K10410]
* 112950999: actin, cytoplasmic type 5 [K05692]
* MYO1D (112951074): unconventional myosin-Id [K10356]
* KIF18B (112951082): kinesin-like protein KIF18B [K26156]
* KIFAP3 (112951162): kinesin-associated protein 3 isoform X1 [K25388]
* DYNC1I2 (112951172): cytoplasmic dynein 1 intermediate chain 2 isoform X1 [K10415]
* KIF14 (112951210): kinesin-like protein KIF14 [K17915]
* MYO1G (112951553): unconventional myosin-Ig [K10356]
* KIF9 (112951570): kinesin-like protein KIF9 [K10397]
* 112951603: tubulin alpha-3 chain [K07374]
* 112951604: tubulin alpha-3 chain-like isoform X1 [K07374]
* DYNLT1 (112951671): dynein light chain Tctex-type 1 [K10420]
* 112951796: tubulin gamma-1 chain [K10389]
* DYNC2H1 (112951857): cytoplasmic dynein 2 heavy chain 1 [K10414]
* MYO3A (112952029): myosin-IIIa [K08834; EC 2.7.11.1]
* TPM2 (112952184): tropomyosin beta chain isoform X1 [K09290]
* MYO9A (112952285): unconventional myosin-IXa [K10360]
* 112952427: tubulin alpha-3 chain [K07374]
* KIF3A (112952464): kinesin-like protein KIF3A isoform X1 [K10394]
* DYNC1LI1 (112952602): cytoplasmic dynein 1 light intermediate chain 1 isoform X1 [K10416]
* MYO1E (112952805): unconventional myosin-Ie [K10356]
* MYO5A (112952853): unconventional myosin-Va isoform X1 [K10357]
* MYO5C (112952868): LOW QUALITY PROTEIN: unconventional myosin-Vc [K10357]
* TNNC1 (112953043): troponin C, slow skeletal and cardiac muscles [K05865]
* MYO3B (112953072): myosin-IIIb isoform X1 [K08834; EC 2.7.11.1]
* DNAH1 (112953112): dynein heavy chain 1, axonemal [K10408]
* DYNC2LI1 (112953222): cytoplasmic dynein 2 light intermediate chain 1 [K10417]
* KIF3C (112953309): kinesin-like protein KIF3C [K20197]
* KIF21A (112953320): kinesin-like protein KIF21A [K24185]
* 112953640: unconventional myosin-XVB-like [K10361]
* KIF2B (112953699): kinesin-like protein KIF2B [K10393]
* 112953876: myosin heavy chain 1/2/3/4/8/13/7B/15 [K24220]
* 112953879: myosin heavy chain 1/2/3/4/8/13/7B/15 [K24220]
* KIF13A (112953893): kinesin-like protein KIF13A [K17914]
* DYNLT3 (112954156): dynein light chain Tctex-type 3 [K10420]
* 112954233: tubulin alpha-1B chain [K07374]
* 112954234: tubulin alpha-1A chain [K07374]
* KIF20A (112954285): kinesin-like protein KIF20A [K10402]
* DCTN4 (112954311): dynactin subunit 4 isoform X1 [K10426]
* MYO1B (112954349): unconventional myosin-Ib isoform X1 [K10356]
* DYNLL2 (112954564): dynein light chain 2, cytoplasmic [K10418]
* MYO19 (112954579): unconventional myosin-XIX isoform X1 [K25838]
* MYO1C (112954610): unconventional myosin-Ic [K10356]
* MYO18A (112954667): unconventional myosin-XVIIIa [K10362]
* KIF12 (112954679): kinesin-like protein KIF12 [K10399]
* TUBD1 (112954733): tubulin delta chain [K10390]
* DNAH7 (112954938): dynein heavy chain 7, axonemal [K10408]
* KLC4 (112955098): kinesin light chain 4 isoform X1 [K10407]
* DNAH5 (112955265): dynein heavy chain 5, axonemal isoform X1 [K10408]
* 112955311: myosin heavy chain 1/2/3/4/8/13/7B/15 [K24220]
* 112955313: myosin heavy chain 1/2/3/4/8/13/7B/15 [K24220]
* 112955315: myosin heavy chain 1/2/3/4/8/13/7B/15 [K24220]
* DCTN1 (112955334): dynactin subunit 1 isoform X1 [K04648]
* KIF26A (112955348): kinesin-like protein KIF26A [K10404]
* KLC1 (112955353): kinesin light chain 1 isoform X1 [K10407]
* 112955426: beta-centractin-like [K16575]
* KIF5B (112955435): kinesin-1 heavy chain isoform X1 [K10396; EC 5.6.1.3]
* MYL1 (112955451): myosin light chain 1/3, skeletal muscle isoform isoform X1 [K05738]
* 112955483: dynein axonemal heavy chain [K10408]
* TUBB4B (112955799): tubulin beta-4B chain [K07375]
* 112956103: myosin heavy chain 6/7 [K17751]
* MYO1A (112956396): unconventional myosin-Ia [K10356]
* HOOK3 (112956413): protein Hook homolog 3 [K16536]
* 112956573: kinesin-like protein KIF20A [K10402]
* DYNC1H1 (112956930): cytoplasmic dynein 1 heavy chain 1 [K10413]
* ACTR1A (112957071): alpha-centractin [K16575]
* CENPE (112957295): centromere-associated protein E [K11498]
* KIF17 (112957427): kinesin-like protein KIF17 [K20198]
* ACTA2 (112957539): actin, aortic smooth muscle [K12313]
* MYO6 (112957587): LOW QUALITY PROTEIN: unconventional myosin-VI [K10358]
* 112957623: kinesin heavy chain-like [K10396; EC 5.6.1.3]
* 112957656: myosin heavy chain 1/2/3/4/8/13/7B/15 [K24220]
* DNAH9 (112957676): dynein heavy chain 9, axonemal [K10408]
* 112957677: myosin heavy chain 1/2/3/4/8/13/7B/15 [K24220]
* MYH10 (112957701): myosin-10 [K10352]
* KIF20B (112957871): kinesin-like protein KIF20B [K10402]
* KIF11 (112957880): kinesin-like protein KIF11 [K10398]
* ACTC1 (112958082): actin, alpha cardiac muscle 1 [K12314]
* TUBA8 (112958323): tubulin alpha-8 chain [K07374]
* KIF5C (112958332): kinesin heavy chain [K10396; EC 5.6.1.3]
* MYH9 (112958415): myosin-9 [K10352]
* TPM1 (112958981): tropomyosin alpha-1 chain isoform X1 [K10373]
* 112959211: tubulin alpha-8 chain [K07374]
* TNNT2 (112959216): troponin T, cardiac muscle [K12045]
* TNNI1 (112959227): troponin I, slow skeletal muscle [K10371]
* KIF21B (112959272): kinesin-like protein KIF21B [K24185]
* ACTA1 (112959377): actin, alpha skeletal muscle [K10354]
* DYNLT2 (112959390): tctex1 domain-containing protein 3 [K25419]
* 112959401: myosin X [K12559]
* CAPZB (112959585): F-actin-capping protein subunit beta isoform X1 [K10365]
* KIF1B (112959590): kinesin-like protein KIF1B isoform X1 [K10392]
* ACTR10 (112959677): actin-related protein 10 [K16576]
* MYO15A (112959807): unconventional myosin-XV [K10361]
* MYH11 (112959853): myosin-11 isoform X1 [K10352]
* ACTB (112959944): actin, cytoplasmic 1 [K05692]
* DNAH3 (112959985): dynein heavy chain 3, axonemal [K10408]
* DCTN5 (112960008): dynactin subunit 5 isoform X1 [K10427]
* MYL4 (112960264): myosin light chain 4 [K12750]
* KIF4A (112960414): chromosome-associated kinesin KIF4A isoform X1 [K10395]
